ID signaling
Organism: Gallus gallus. WikiPathways WP53.
This pathway was inferred from Homo sapiens pathway WP53.gpml (WP53_r142047) with a 81.0% conversion rate.
Classified as: signaling pathway; Inhibitor of DNA binding signaling pathway

The Inhibitor of DNA binding (ID) proteins belong to the class V HLH family of transcription factors. Four ID proteins (ID 1-4)are known in humans. Unlike the basic HLH (bHLH) transcription factors, ID proteins lack the basic DNA binding region. They can heterodimerize with class I bHLH transcription factors to form inactive complexes. They thus act as dominant negative inhibitors of the class I bHLH transcription factors. They are also capable of regulating the activity of class II HLH transcription factors. Since, class I and II HLH proteins regulate the expression of cell type-specific genes and differentiated phenotype, ID proteins are thought to regulate the cross-talk between the pathways involved in cell growth and differentiation. Aberrant expression of ID proteins are found in many primary tumors and are found to regulate many steps in cancer progression including neo-angiogenesis, invasion and migration, proliferation and growth, cell-cell interaction and differentiation. These include head and neck squamous cell carcinoma, esophageal squamous cell carcinoma, melanoma, hepatocellular carcinonoma, pancreatic cancer, ovarian cancer, cervical cancer, breast cancer  and prostate cancer. Among the transcription factors that ID proteins associate with are the Ets family members (ELKs)  and paired box family (PAXs). They can also bind to the retinoblastoma and retinoblastoma-like proteins (RBLs), which are thought to be tumor suppressors. IDs can also be phosphorylated by CDK2.
  
Please access this pathway at NetSlim database.

If you use this pathway, please cite following paper:
Kandasamy, K., Mohan, S. S., Raju, R., Keerthikumar, S., Kumar, G. S. S., Venugopal, A. K., Telikicherla, D., Navarro, J. D., Mathivanan, S., Pecquet, C., Gollapudi, S. K., Tattikota, S. G., Mohan, S., Padhukasahasram, H., Subbannayya, Y., Goel, R., Jacob, H. K. C., Zhong, J., Sekhar, R., Nanjappa, V., Balakrishnan, L., Subbaiah, R., Ramachandra, Y. L., Rahiman, B. A., Prasad, T. S. K., Lin, J., Houtman, J. C. D., Desiderio, S., Renauld, J., Constantinescu, S. N., Ohara, O., Hirano, T., Kubo, M., Singh, S., Khatri, P., Draghici, S., Bader, G. D., Sander, C., Leonard, W. J. and Pandey, A. (2010). NetPath: A public resource of curated signal transduction pathways.  Genome Biology . 11:R3.

Steps of the pathway:
- Receptor -> ID1/ ID2/ ID3 protein expression (dashed line)
- ID1 -> ELK4 + ELK1 (ID1 interacts with SAP1 in Cos-7 cells.)
- ID2 {P} -> PAX2 (ID2 interacts with PAX2 in NIH 3T3 and Cos-7 cells.)
- CCNE1 -> ID3 {P}
- ID3 {P} -> SREBF1 + PAX5
- ID3 {P} -> MYOD1 + ELK1 (ID3 interacts with MYOD1 in HeLa cells.)

Also drawn, without a connecting line: CDK2

Gene products (14): RBL1, RB1, ELK3, PAX5, MYOD1, RBL2, ID3, ELK4, CCNE1, PAX2, CDK2, SREBF1, ID2, ID1

Diagram labels: LEGEND; mRNA; Protein; Enzyme complex; Protein-protein interaction; Leads to through unknown mechanism; Positive regulation of gene expression; Negative regulation of gene expression; Auto catalysis; Acetylation; Deacetylation; Phosphorylation; Dephosphorylation; Sumoylation; Desumoylation; Ubiquitination; Deubiquitination; Methylation; Demethylation; Regulation of gene expression; Palmitoylation; Proteolytic cleavage; Inhibition; Transport; Induced catalysis
References:
- Kandasamy K et al. (2010) NetPath: a public resource of curated signal transduction pathways. Genome Biol. PMID 20067622